One subsystem of 9305 (GEMsforTrophicLevels), a genome-scale metabolic model of Sarcophilus harrisii: 57 reactions and 65 genes.

- AKG + valine → 3-methyl-2-oxobutyrate + glutamate in the cytosol. HMR_3747 (EC 2.6.1.42), encoded by BCAT1.
- 3-methyl-2-oxobutyrate + H+ + NADH ⇌ NAD+ + 2-Hydroxy-Isovalerate in the cytosol. Formation of 2-Hydroxy-Isovalerate (EC 1.1.1.27), encoded by (LDHB and ENSSHAG00000027984) or LDHB or ENSSHAG00000027984 or LOC100922669 or LOC100922932. PMID 1429566.
- AKG + isoleucine → 2-oxo-3-methylvalerate + glutamate in the cytosol. HMR_3777 (EC 2.6.1.42), encoded by BCAT1.
- 2-oxo-3-methylvalerate + H+ + NADH ⇌ NAD+ + 2-Hydroxy-3-Methyl-Valerate in the cytosol. Formation of 2-Hydroxy-3-Methyl-Valerate (EC 1.1.1.27), encoded by (LDHB and ENSSHAG00000027984) or LDHB or ENSSHAG00000027984 or LOC100922669 or LOC100922932. PMID 1429566.
- 2-methyl-3-oxopropanoate + H2O + NAD+ → 2 H+ + methylmalonate + NADH in the cytosol. HMR_4797 (EC 1.2.1.3), encoded by ALDH2 or ALDH3A2 or ALDH7A1 or ALDH1B1 or ALDH9A1. PMID 10947204, 10989432, 1527093, 16683190, 8120000, 8155713, 8634152, 9787093.
- AKG + leucine → 4-methyl-2-oxopentanoate + glutamate in the cytosol. HMR_6923 (EC 2.6.1.42, 2.6.1.6), encoded by BCAT1.
- 4-methyl-2-oxopentanoate + O2 → beta-hydroxy-beta-methylbutyrate + CO2 in the cytosol. HMR_6924 (EC 1.13.11.-), encoded by IDO2 or ALOXE3 or ALOX12B. PMID 11027593.
- 4-methyl-2-oxopentanoate + H+ + NADH ⇌ alpha-hydroxyisocaproic acid + NAD+ in the cytosol. HMR_6925 (EC 1.1.1.-), encoded by BDH2 or RDH13 or SDR42E2 or LOC100921013 or RDH14 or LOC100927996 or CTBP1 or LOC100923904 or SDR42E1 or RDH10 or LOC100913554 or ENSSHAG00000016150 or MDH1B or SDR9C7 or SLC39A7 or HSD3B7 or ENSSHAG00000027240 or HTATIP2 or ENSSHAG00000028713 or HSD17B11 or HSD11B2 or CBR4. PMID 6434570, 6688766.
- 2-methylglutaconic acid + CoA + H+ ⇌ 2-methylglutaconyl-CoA + H2O in the mitochondria. HMR_6927 (EC 6.4.1.4), encoded by MCCC2 and MCCC1. PMID 7059658.
- 2-methylglutaconyl-CoA + ADP + H+ + Pi ⇌ ATP + HCO3- + tiglyl-CoA in the mitochondria. HMR_6926 (EC 6.4.1.4), encoded by MCCC2 and MCCC1. PMID 7059658.
- ATP + HCO3- + propanoyl-CoA → ADP + H+ + methylmalonyl-CoA + Pi in the mitochondria. HMR_3208 (EC 6.4.1.3), encoded by PCCB and PCCA. PMID 2740237, 6765947.
- methylmalonyl-CoA → (R)-methylmalonyl-CoA in the mitochondria. HMR_3213 (EC 5.1.99.1), encoded by MCEE. PMID 11481338, 2862845, 3071715, 13934211.
- (R)-methylmalonyl-CoA → succinyl-CoA in the mitochondria. HMR_3215 (EC 5.4.99.2), encoded by MMUT. PMID 2453061, 6124211, 9285782.
- H+ + methylmalonyl-CoA → CO2 + propanoyl-CoA in the mitochondria. HMR_8787 (EC 4.1.1.9), encoded by MLYCD.
- AMP + H+ + propanoyl-CoA ⇌ CoA + propinol adenylate in the mitochondria. HMR_3796 (EC 6.2.1.1, 6.2.1.17), encoded by ACSS1 or ACSS3 or ACSS2. PMID 10843999, 1924964, 2009071, 2884217, 7341659.
- H2O + methylmalonyl-CoA ⇌ CoA + H+ + methylmalonate in the mitochondria. (S)-Methylmalonyl Coenzyme A Hydrolase (EC 3.1.2.17), no gene assigned. PMID 3071714, 6885824.
- CoA + H+ + methylmalonate → (R)-methylmalonyl-CoA + H2O in the mitochondria. HMR_3763 (EC 3.1.2.17, 1.2.1.18), encoded by ALDH6A1. PMID 3071714, 6885824.
- 3-methylcrotonyl-CoA + ATP + HCO3- → 3-methylglutaconyl-CoA + ADP + H+ + Pi in the mitochondria. HMR_3773 (EC 6.4.1.4), encoded by MCCC2 and MCCC1. PMID 11401427.
- 3-methylglutaconyl-CoA + H2O ⇌ HMG-CoA in the mitochondria. HMR_3775 (EC 4.2.1.18), encoded by AUH. PMID 3071703.
- 3-methylglutaconyl-CoA + H2O → CoA + H+ + 3-Methyl-Glutaconate in the mitochondria. Formation of 3-Methyl-Glutaconate, no gene assigned. PMID 7603789.
- 2-methylbutyryl-CoA + ubiquinone ⇌ tiglyl-CoA + ubiquinol in the mitochondria. HMR_3783 (EC 1.3.8.1, 1.3.99.12), encoded by ACADSB or ACADS. PMID 6401712.
- H2O + tiglyl-CoA → (S)-3-hydroxy-2-methylbutyryl-CoA in the mitochondria. HMR_3785 (EC 4.2.1.17), encoded by ECHS1 and HADHA and EHHADH. PMID 10671535, 12467702.
- (S)-3-hydroxy-2-methylbutyryl-CoA + NAD+ ⇌ 2-methylacetoacetyl-CoA + H+ + NADH in the mitochondria. HMR_3823 (EC 1.1.1.178, 1.1.1.35), encoded by HADH or HSD17B10. PMID 10329704, 7639524, 8687463.
- 2-methylacetoacetyl-CoA + CoA → acetyl-CoA + propanoyl-CoA in the mitochondria. HMR_3206 (EC 2.3.1.16), encoded by ACAA2 and HADHA and HADHB. PMID 10064897, 1121274, 15043762, 2575092, 6378901, 7958339.
- acetyl-CoA + isoleucine → CoA + H+ + Acetyl Isoleucine (Chemspider Id: 9964364) in the mitochondria. Acetylation of Isoleucine, no gene assigned. PMID 24816252.
- acetyl-CoA + leucine → CoA + H+ + N-Acetylleucine in the mitochondria. Acetylation of Leucine, no gene assigned. PMID 24816252.
- (S)-3-hydroxy-2-methylbutyryl-CoA + H2O → CoA + H+ + 2-Methyl-3-Hydroxy-Butyrate in the mitochondria. Formation of 2-Methyl-3-Hydroxy-Butyrate, no gene assigned. PMID 10755375, 1861461, 8487503.
- 3-methylcrotonyl-CoA + ubiquinol ⇌ isovaleryl-CoA + ubiquinone in the mitochondria. HMR_3769 (EC 1.3.8.4), encoded by IVD. PMID 3597357, 9214289.
- 2-methyl-3-oxopropanoate + H2O + O2 → H+ + H2O2 + methylmalonate in the cytosol. HMR_3790 (EC 1.2.3.1), encoded by AOX1. PMID 11569919, 16143537.
- H2O + (S)-3-Hydroxyisobutyryl Coenzyme A → 3-hydroxyisobutyrate + CoA + H+ in the mitochondria. 3-Hydroxyisobutyryl Coenzyme A Hydrolase, Mitochondrial (EC 3.1.2.4), no gene assigned. PMID 8824301.
- 3-hydroxyisobutyrate + NAD+ → 2-methyl-3-oxopropanoate + H+ + NADH in the mitochondria. HMR_3757 (EC 1.1.1.31, 1.1.1.35), encoded by HADH or HSD17B10 or HIBADH. PMID 10329704, 10989433, 16466957, 16794601, 6773478, 8313870, 8687463.
- 2-methyl-3-oxopropanoate + CoA + NAD+ → (R)-methylmalonyl-CoA + H+ + NADH in the mitochondria. HMR_3761 (EC 1.2.1.18), encoded by ALDH6A1. PMID 10989432, 2768248.
- 2-methyl-3-oxopropanoate + CoA + NAD+ → CO2 + NADH + propanoyl-CoA in the mitochondria. HMR_3795 (EC 1.2.1.27), encoded by ALDH6A1. PMID 10989432, 1527093, 2768248, 8120000.
- 2-methyl-3-oxopropanoate + glutamate ⇌ AKG + L-3-amino-isobutanoate in the mitochondria. HMR_8088 (EC 2.6.1.22), encoded by ABAT.
- AKG + valine → 3-methyl-2-oxobutyrate + glutamate in the mitochondria. HMR_3744 (EC 2.6.1.42), encoded by BCAT2. PMID 12234469, 12504794, 8938168, 9681479, 974100.
- 3-methyl-2-oxobutyrate + CoA + NAD+ → CO2 + isobutyryl-CoA + NADH in the mitochondria. HMR_3748 (EC 1.2.1.25), encoded by BCKDHB.
- CoA + S-(2-methylpropanoyl)-dihydrolipoamide ⇌ dihydrolipoamide + isobutyryl-CoA in the mitochondria. HMR_6417 (EC 2.3.1.168), encoded by DBT. PMID 9665099, 2699399.
- isobutyryl-CoA + ubiquinone → methacrylyl-CoA + ubiquinol in the mitochondria. HMR_3751 (EC 1.3.8.1, 1.3.99.12), encoded by ACADSB or ACADS. PMID 12855692, 6401712, 6874697, 3597357.
- H2O + methacrylyl-CoA → 3-hydroxyisobutyryl-CoA in the mitochondria. HMR_3753 (EC 4.2.1.17), encoded by ECHS1 and HADHA and EHHADH. PMID 10671535, 12467702.
- 3-hydroxyisobutyryl-CoA + H2O → 3-hydroxyisobutyrate + CoA + H+ in the mitochondria. HMR_3755 (EC 3.1.2.4), encoded by HIBCH. PMID 11580916, 8188708.
- 3-methyl-2-oxobutyrate + H+ + lipoamide → CO2 + S-(2-methylpropanoyl)-dihydrolipoamide in the mitochondria. HMR_6416 (EC 1.2.4.4), encoded by BCKDHB. PMID 11839747, 12387880, 15576032.
- 2-methyl-3-oxopropanoate + glutamate ⇌ AKG + D-3-amino-isobutanoate in the mitochondria. HMR_3792 (EC 2.6.1.22, 2.6.1.40), encoded by AGXT2 or ABAT. PMID 5773299.
- AKG + isoleucine → 2-oxo-3-methylvalerate + glutamate in the mitochondria. HMR_3778 (EC 2.6.1.42), encoded by BCAT2. PMID 12234469, 12504794, 8938168, 9681479, 974100.
- 2-oxo-3-methylvalerate + H+ + lipoamide → CO2 + S-(2-methylbutanoyl)-dihydrolipoamide in the mitochondria. HMR_6419 (EC 1.2.4.4), encoded by BCKDHB. PMID 11839747, 12387880, 15576032.
- CoA + S-(2-methylbutanoyl)-dihydrolipoamide → 2-methylbutyryl-CoA + dihydrolipoamide in the mitochondria. HMR_6420 (EC 2.3.1.168), encoded by DBT. PMID 1943690.
- 2-oxo-3-methylvalerate + CoA + NAD+ → 2-methylbutyryl-CoA + CO2 + NADH in the mitochondria. HMR_3780 (EC 1.2.1.25), encoded by BCKDHB.
- AKG + leucine → 4-methyl-2-oxopentanoate + glutamate in the mitochondria. HMR_3765 (EC 2.6.1.42, 2.6.1.6), encoded by BCAT2. PMID 12234469, 12504794, 8938168, 9681479, 974100.
- 4-methyl-2-oxopentanoate + H+ + lipoamide → CO2 + S-(3-methylbutanoyl)-dihydrolipoamide in the mitochondria. HMR_6421 (EC 1.2.4.4), encoded by BCKDHB. PMID 11839747, 12387880, 15576032.
- CoA + S-(3-methylbutanoyl)-dihydrolipoamide → dihydrolipoamide + isovaleryl-CoA in the mitochondria. HMR_6422 (EC 2.3.1.168), encoded by DBT. PMID 1943690.
- 4-methyl-2-oxopentanoate + CoA + NAD+ → CO2 + isovaleryl-CoA + NADH in the mitochondria. HMR_3767 (EC 1.2.1.25), encoded by BCKDHB.
- 2-methyl-3-oxopropanoate + H2O + NAD+ → 2 H+ + methylmalonate + NADH in the mitochondria. HMR_3759 (EC 1.2.1.3, 1.2.3.1), encoded by ALDH2 or ALDH3A2 or ALDH7A1 or ALDH1B1 or ALDH9A1 or AOX1. PMID 10947204, 10989432, 1527093, 16683190, 8120000, 8155713, 8634152, 9787093.
- H+ + methylmalonyl-CoA → CO2 + propanoyl-CoA in the cytosol. Methylmalonyl Coenzyme A Decarboxylase (EC 4.1.1.9), encoded by MLYCD. PMID 12123667, 12955715.
- H+ + methylmalonyl-CoA → CO2 + propanoyl-CoA in the peroxisome. Methylmalonyl Coenzyme A Decarboxylase, Peroxisomal (EC 4.1.1.9), encoded by MLYCD. PMID 12123667, 12955715.
- glycine + phenylacetyl-CoA → CoA + H+ + Phenylacetylglycine_phacgly in the cytosol. Glycine N-Acyltransferase, Phenylacetate (EC 2.3.1.13), no gene assigned.
- H2O + HMG-CoA → CoA + H+ + 3-Hydroxy-3-Methyl-Glutarate in the cytosol. Formation of 3-Hydroxy-3-Methyl-Glutarate, no gene assigned. PMID 11755680, 20470824.
- H+ + NADPH + 3-Methyl-Glutaconate → NADP+ + 3-Methyl-Glutarate in the cytosol. Formation of 3-Methyl-Glutarate, no gene assigned. PMID 20882351, 21050883.
- H2O + 3-Hydroxyisovaleryl Coenzyme A → CoA + H+ + 3-Hydroxyisovaleric Acid in the mitochondria. Formation of 3-Hydroxy-Isovalerate, no gene assigned. PMID 4684367, 7116632.

Subsystem: Valine, leucine, and isoleucine metabolism